Protein homeostasis > ubiquitin-proteasome system > ubiquitin-fold protein deconjugation > ubiquitin deconjugation > OTU deubiquitinase activities > deubiquitinase (OTU1)
Erigeron canadensis, MapMan bin assignment (PLAZA 5.0)

Identifier: 19.2.3.1.2.1
Parent bin: Protein homeostasis > ubiquitin-proteasome system > ubiquitin-fold protein deconjugation > ubiquitin deconjugation > OTU deubiquitinase activities

Genes assigned to this bin (1):
- ECA238G3692
